Tp3g31950 targets
Thellungiella parvula, PlantRegMap

Method: promoter motif matches that lie in conserved elements or pass the FunTFBS conservation filter

Targets with a functional binding site (FunTFBS) (53):
Tp7g31960, Tp5g24440, Tp4g22880, Tp5g16430, Tp7g18480, Tp3g30320, Tp4g24030, Tp1g37280, Tp2g23530, Tp7g29770, Tp1g41160, Tp5g01790, Tp3g01760, Tp1g15750, Tp1g41170, Tp3g19650, Tp6g36400, Tp6g37340, Tp6g33110, Tp2g19810, Tp1g40910, Tp2g02690, Tp7g22440, Tp5g07570, Tp2g26260,
Tp2g13690, Tp1g19640, Tp6g33100, Tp4g27080, Tp3g02890, Tp4g03950, Tp1g12120, Tp4g12280, Tp7g18490, Tp1g31440, Tp1g01660, Tp4g12290, Tp2g25580, Tp5g24430, Tp3g09750, Tp4g05830, Tp6g20840, Tp2g04520, Tp1g13990, Tp2g12930, Tp1g11620, Tp2g16850, Tp2g16530, Tp7g23010, Tp2g29950,
Tp2g08940, Tp7g03200, Tp6g30470

Targets with a motif in a conserved element (503):
Tp5g26500, Tp1g25870, Tp2g14920, Tp7g31740, Tp2g22840, Tp4g12840, Tp4g12670, Tp3g17580, Tp1g29800, Tp6g01270, Tp3g05280, Tp2g10720, Tp5g35090, Tp3g18540, Tp7g26170, Tp3g02330, Tp4g22020, Tp1g17730, Tp4g26820, Tp6g08030, Tp1g29390, Tp5g02580, Tp7g30410, Tp1g20400, Tp1g07120,
Tp5g32670, Tp2g24270, Tp5g10290, Tp6g01890, Tp5g24590, Tp3g12010, Tp7g21790, Tp7g37220, Tp3g02140, Tp3g18670, Tp3g01140, Tp5g35530, Tp3g13370, Tp2g10330, Tp1g23640, Tp1g23420, Tp6g32590, Tp5g13410, Tp6g33940, Tp7g37550, Tp5g04260, Tp4g15520, Tp6g38180, Tp5g11590, Tp7g25960,
Tp1g13830, Tp5g07940, Tp5g29550, Tp2g01760, Tp6g32510, Tp3g33030, Tp1g22570, Tp5g11450, Tp2g27740, Tp2g19680, Tp3g00130, Tp1g35530, Tp7g26260, Tp2g15800, Tp7g19990, Tp5g16230, Tp3g11900, Tp5g35170, Tp6g39170, Tp2g27140, Tp1g14290, Tp2g10820, Tp1g32110, Tp3g21060, Tp2g13940,
Tp1g26950, Tp4g15890, Tp6g01150, Tp5g17210, Tp1g10350, Tp5g26750, Tp1g30340, Tp2g12730, Tp1g35490, Tp6g26510, Tp1g34610, Tp6g15500, Tp2g17590, Tp2g15560, Tp6g24700, Tp2g16270, Tp7g16750, Tp6g26960, Tp6g29800, Tp2g21060, Tp7g32200, Tp5g02890, Tp5g03690, Tp3g03150, Tp5g06080,
Tp1g38100, Tp2g16020, Tp6g15280, Tp3g08220, Tp1g38770, Tp2g30400, Tp3g05910, Tp7g35870, Tp1g00020, Tp5g00030, Tp6g18910, Tp7g13580, Tp4g20360, Tp3g00960, Tp2g05520, Tp1g13380, Tp3g00610, Tp5g14460, Tp1g28240, Tp4g21590, Tp1g05010, Tp6g27470, Tp5g31310, Tp1g40590, Tp4g18450,
Tp5g13580, Tp1g22180, Tp6g31730, Tp6g18370, Tp1g29600, Tp1g28550, Tp5g31850, Tp1g10480, Tp1g10490, Tp7g21540, Tp7g16100, Tp5g35080, Tp7g32480, Tp2g29990, Tp7g36270, Tp1g34660, Tp7g07410, Tp1g10430, Tp7g26420, Tp6g34540, Tp4g22830, Tp6g03920, Tp3g02600, Tp3g29240, Tp5g12900,
Tp1g19140, Tp5g17130, Tp6g27130, Tp6g25140, Tp3g07750, Tp2g20720, Tp5g11670, Tp3g22330, Tp6g35760, Tp2g07700, Tp2g12120, Tp5g05990, Tp3g16420, Tp7g20510, Tp1g28510, Tp7g21110, Tp3g16500, Tp3g06870, Tp6g21960, Tp6g24420, Tp2g12470, Tp3g32240, Tp6g04110, Tp6g07100, Tp5g14150,
Tp5g24900, Tp6g37050, Tp5g08430, Tp3g08660, Tp5g05310, Tp5g20200, Tp1g01130, Tp1g12380, Tp4g22400, Tp2g24730, Tp7g16820, Tp5g12890, Tp1g15800, Tp2g19540, Tp1g23110, Tp6g31890, Tp2g23170, Tp5g13720, Tp7g19030, Tp6g27960, Tp1g11580, Tp7g19630, Tp3g21780, Tp6g27850, Tp6g20690,
Tp7g06250, Tp4g01770, Tp3g15460, Tp4g27760, Tp1g14280, Tp3g10740, Tp7g28180, Tp6g15240, Tp7g17900, Tp5g32820, Tp6g30420, Tp6g03020, Tp7g35510, Tp2g11460, Tp6g15710, Tp1g11870, Tp7g17760, Tp4g19560, Tp5g26660, Tp6g05790, Tp5g09300, Tp5g05300, Tp3g23320, Tp7g24870, Tp6g19710,
Tp2g29020, Tp7g25390, Tp2g13590, Tp2g20820, Tp5g31100, Tp7g32510, Tp5g31230, Tp5g09290, Tp6g19720, Tp7g29990, Tp2g28370, Tp5g06630, Tp7g00260, Tp1g10700, Tp6g24470, Tp7g19640, Tp4g23710, Tp3g16230, Tp3g07960, Tp6g38960, Tp3g01050, Tp3g09110, Tp3g01460, Tp3g33560, Tp7g25270,
Tp4g15510, Tp6g07560, Tp6g37630, Tp1g07360, Tp4g26490, Tp3g10900, Tp4g11660, Tp6g03150, Tp3g19740, Tp1g25650, Tp3g11760, Tp5g07300, Tp3g04880, Tp2g25030, Tp3g13360, Tp5g24580, Tp1g21790, Tp1g18190, Tp7g18830, Tp3g03380, Tp6g17520, Tp7g15340, Tp4g04310, Tp6g37870, Tp6g22910,
Tp7g24700, Tp2g30050, Tp1g07890, Tp5g25470, Tp1g22690, Tp1g14240, Tp1g13440, Tp2g10280, Tp6g32580, Tp6g28500, Tp4g20880, Tp1g03430, Tp7g15350, Tp7g28890, Tp5g25060, Tp3g07380, Tp7g19310, Tp5g31830, Tp3g15510, Tp4g23960, Tp6g31760, Tp6g22030, Tp3g23470, Tp6g28850, Tp6g39350,
Tp1g40600, Tp5g31240, Tp7g37130, Tp7g34530, Tp2g27730, Tp1g26530, Tp6g38110, Tp7g20380, Tp1g27320, Tp3g02710, Tp6g38220, Tp3g07710, Tp7g31890, Tp7g36700, Tp4g00780, Tp1g02850, Tp1g23430, Tp3g17420, Tp2g00410, Tp1g24780, Tp6g03550, Tp4g23200, Tp7g02280, Tp3g02720, Tp6g29580,
Tp2g27150, Tp3g03710, Tp6g20700, Tp6g25840, Tp2g14060, Tp1g02210, Tp4g13800, Tp1g23080, Tp1g38150, Tp1g12580, Tp4g13390, Tp3g06480, Tp3g07800, Tp7g36160, Tp3g08840, Tp5g26870, Tp3g32990, Tp3g20460, Tp3g17880, Tp5g05690, Tp7g22900, Tp3g26260, Tp3g11380, Tp1g02860, Tp1g11070,
Tp4g21370, Tp6g19600, Tp2g15570, Tp5g09480, Tp5g14130, Tp3g19360, Tp7g31280, Tp1g02440, Tp7g24850, Tp3g03220, Tp3g17240, Tp1g35960, Tp1g38760, Tp3g10730, Tp2g28360, Tp1g41480, Tp5g30940, Tp1g15770, Tp1g26410, Tp1g38610, Tp6g15490, Tp4g29310, Tp4g20020, Tp1g40960, Tp2g30620,
Tp6g38100, Tp4g23190, Tp1g12110, Tp1g02770, Tp6g32120, Tp6g04050, Tp3g16220, Tp1g16180, Tp6g19020, Tp1g28770, Tp6g20450, Tp7g12540, Tp6g04320, Tp3g06410, Tp1g12130, Tp1g12390, Tp4g21700, Tp3g09200, Tp3g08070, Tp5g33650, Tp4g26190, Tp6g20200, Tp4g28310, Tp1g04440, Tp5g31250,
Tp1g04750, Tp5g22090, Tp6g33780, Tp2g08310, Tp2g16370, Tp2g26430, Tp7g28270, Tp3g22270, Tp4g24410, Tp3g07900, Tp6g13880, Tp2g17910, Tp1g04660, Tp3g24710, Tp2g20890, Tp1g39940, Tp7g30420, Tp3g19700, Tp6g12640, Tp1g29140, Tp3g21170, Tp2g08590, Tp3g17760, Tp3g05130, Tp4g14830,
Tp4g15850, Tp4g26680, Tp6g08390, Tp5g04670, Tp7g18230, Tp2g10550, Tp3g11140, Tp6g14780, Tp6g22900, Tp3g28020, Tp3g04080, Tp1g23090, Tp6g38190, Tp2g02510, Tp6g35720, Tp6g15560, Tp1g11700, Tp1g15400, Tp3g04060, Tp6g33950, Tp5g01870, Tp6g41020, Tp4g19780, Tp1g33800, Tp1g25280,
Tp5g08290, Tp7g22290, Tp1g40370, Tp6g25740, Tp3g08060, Tp3g06250, Tp4g15270, Tp3g30970, Tp3g05350, Tp5g08470, Tp7g31270, Tp5g13170, Tp5g34910, Tp2g04840, Tp6g30630, Tp1g08210, Tp3g15400, Tp1g13220, Tp3g22670, Tp5g19950, Tp1g20360, Tp4g19570, Tp5g04220, Tp1g39560, Tp6g15350,
Tp1g27800, Tp4g15550, Tp7g35800, Tp6g20090, Tp4g17620, Tp3g16490, Tp2g29150, Tp2g30600, Tp3g07370, Tp6g03160, Tp3g16330, Tp6g23680, Tp3g08830, Tp5g07350, Tp1g17270, Tp3g32900, Tp6g25330, Tp7g22830, Tp1g14490, Tp7g31350, Tp6g02290, Tp3g13350, Tp2g09280, Tp2g27870, Tp1g01950,
Tp7g24080, Tp2g04670, Tp1g35500
